# SLC38A10
Organism: Homo sapiens
Evidence: text mining, prediction, high-throughput screens or automatic expansion of pathway diagrams; not curated as such by hand
Identifier: Q9HBR0
Protein name: Solute carrier family 38 member 10

Text-mined or predicted regulation:
- E2F4 (Transcription factor E2F4) regulates transcription of SLC38A10 [HTRIdb, PAZAR, DoRothEA confidence D; PMID 17531812]
- Transcription factors without a cited paper, each regulates transcription of SLC38A10: CEBPA, ETS1, FOS, FOXA1, HNF4A, SOX2, SPI1, STAT1, TFAP2C, VDR [PAZAR, DoRothEA confidence D]; CTCF [ENCODE-distal, PAZAR, DoRothEA confidence D]; CUX1, ETV1, FOXP2, GABPA, HMGN3, KDM5B, KLF5, MYNN, NEUROD1, NR2F1, PAX5, SNAI2, SREBF2, TCF3, TFAP4 [ReMap, DoRothEA confidence D]; EGR1, ZNF263 [PAZAR, ReMap, DoRothEA confidence B]; ELF1 [ENCODE-proximal, ReMap, DoRothEA confidence D]; EP300 [ENCODE-distal]; HSF1 [HOCOMOCO, JASPAR, ReMap, DoRothEA confidence C]; ZBTB7A [ENCODE-proximal]

Intercellular roles and location: intracellular, receptor, transmembrane, transporter